DNA damage response > nucleotide excision repair (NER) > multi-functional TFIIh complex > core module > subunit XPD
Phyllostachys edulis, MapMan bin assignment (PLAZA 5.0)

Identifier: 14.6.3.2.1
Parent bin: DNA damage response > nucleotide excision repair (NER) > multi-functional TFIIh complex > core module

Genes assigned to this bin (1):
- PH02Gene17387
